# Phb1
Organism: Rattus norvegicus (translated from human by orthology)
Evidence: text mining, prediction, high-throughput screens or automatic expansion of pathway diagrams; not curated as such by hand
Identifier: P67779
Protein name: Prohibitin 1

Text-mined or predicted regulation:
A0A8I6G4B8 acts on Phb1 [REACH, Sparser; PMID 19854158, 24347342, 26064897, 27044659]
Ins1 (Insulin-1) acts on Phb1 [REACH, Sparser; PMID 19854158, 24347342, 26064897, 27044659]
Pbx1 acts on Phb1 [REACH; PMID 32169072]
A0A0G2JSI8 induces transcription of Phb1 [ExTRI; PMID 16964284, 18487222, 22179832]
Tp53 (Cellular tumor antigen p53) induces transcription of Phb1 [ExTRI; PMID 14500729, 16918502, 21829624]
Esr1 induces transcription of Phb1 [ExTRI; PMID 17932104]
Hsf1 induces transcription of Phb1 [ExTRI; PMID 21155232]
Transcription factors without a cited paper, each regulates transcription of Phb1: A0A8I5ZMQ8 [ENCODE-proximal, PAZAR, DoRothEA confidence D]; A6IHU9, Ets1, Fos, Foxa1, Mitf, Runx1, Tfap2c [PAZAR, DoRothEA confidence D]; A6IYS9 [HOCOMOCO, ReMap, DoRothEA confidence C]; Mbd1, Sox9 [ReMap, DoRothEA confidence D]; Six5 [ENCODE-proximal]
Phosphorylation at Tyr114 by Ins1 [REACH, Sparser; PMID 19854158, 24347342, 26064897, 27044659]; A0A8I6G4B8 [REACH, Sparser; PMID 19854158, 24347342, 26064897, 27044659]
Phosphorylation at Thr258 by Ins1 [REACH; PMID 19854158]; A0A8I6G4B8 [REACH; PMID 19854158]; Phb1 [REACH; PMID 19854158]; Phb1l2 [REACH; PMID 19854158]
Phosphorylation at Tyr259 by Ins1 [REACH, Sparser; PMID 24347342, 26064897, 27044659]; A0A8I6G4B8 [REACH, Sparser; PMID 24347342, 26064897, 27044659]; Pbx1 [REACH; PMID 32169072]